# Vesicle trafficking > Golgi-ER retrograde trafficking > vesicle tethering > COG tethering complex > component COG2

Organism: Populus trichocarpa
Source: MapMan bin assignment (PLAZA 5.0)

Genes assigned to this bin (2):
- LOC7463119 (conserved oligomeric Golgi complex subunit 2)
- LOC7484468 (conserved oligomeric Golgi complex subunit 2)

Identifier: 22.2.3.1.2
Parent bin: Vesicle trafficking > Golgi-ER retrograde trafficking > vesicle tethering > COG tethering complex
